Lipopolysaccharide biosynthesis in Brevundimonas lenta

Class: Bacterial outer membrane biogenesis. Proteins placed by automatic annotation (unreviewed entries).

Member: 3-deoxy-8-phosphooctulonate synthase (EC 2.5.1.55). Genes: kdsA (GGR12_001787, A0A7W6JF03)
  D-arabinose 5-phosphate + phosphoenolpyruvate + H2O = 3-deoxy-alpha-D-manno-2-octulosonate-8-phosphate + phosphate [RHEA:14053]
